Organism: Larkinella punicea. Proteins placed by automatic annotation (unreviewed entries).

Other members. Genes: DUE52_01450 (A0A368JY64)

Pathway: L-methionine biosynthesis via salvage pathway (amino-acid biosynthesis) in Larkinella punicea.
